A KEGG organism pathway
Organism: Algimonas porphyrae (Prokaryotes > Bacteria > Alphaproteobacteria > Algimonas)
Projected from a reference pathway through KEGG orthologs, so not all of it need apply to this organism.
Only part of this genome's gene assignments is listed here.

## Reaction sequence 1 (genes listed for only part of it)
1) Acetyl-[acyl-carrier protein] + Malonyl-[acyl-carrier protein] => Acetoacetyl-[acp]. Acetyl-[acyl-carrier protein] + Malonyl-[acyl-carrier protein] <=> Acetoacetyl-[acp] + CO2 + Acyl-carrier protein (R04355, EC 2.3.1.179, 2.3.1.41). Catalysed by 3-oxoacyl-[acyl-carrier-protein] synthase I: fabB (AB6B39_13610); 3-oxoacyl-[acyl-carrier-protein] synthase II: fabF (AB6B39_12095).
2) Acetoacetyl-[acp] <=> (3R)-3-Hydroxybutanoyl-[acyl-carrier protein]. Reaction R04533.
3) (3R)-3-Hydroxybutanoyl-[acyl-carrier protein] <=> But-2-enoyl-[acyl-carrier protein]. (3R)-3-Hydroxybutanoyl-[acyl-carrier protein] <=> But-2-enoyl-[acyl-carrier protein] + H2O (R04428, EC 4.2.1.59). Catalysed by 3-hydroxyacyl-[acyl-carrier protein] dehydratase / trans-2-decenoyl-[acyl-carrier protein] isomerase: fabA (AB6B39_13605); 3-hydroxyacyl-[acyl-carrier-protein] dehydratase: fabZ (AB6B39_10195).
4) But-2-enoyl-[acyl-carrier protein] <=> Butyryl-[acp]. Reaction R04429 or R04430.
5) Butyryl-[acp] + Malonyl-[acyl-carrier protein] => 3-Oxohexanoyl-[acp]. Butyryl-[acp] + Malonyl-[acyl-carrier protein] <=> 3-Oxohexanoyl-[acp] + CO2 + Acyl-carrier protein (R04952, EC 2.3.1.179, 2.3.1.41). Catalysed by 3-oxoacyl-[acyl-carrier-protein] synthase I: fabB; 3-oxoacyl-[acyl-carrier-protein] synthase II: fabF.
6) 3-Oxohexanoyl-[acp] <=> (3R)-3-Hydroxyhexanoyl-[acyl-carrier protein]. Reaction R04953.
7) (3R)-3-Hydroxyhexanoyl-[acyl-carrier protein] <=> trans-Hex-2-enoyl-[acp]. (3R)-3-Hydroxyhexanoyl-[acyl-carrier protein] <=> trans-Hex-2-enoyl-[acp] + H2O (R04954, EC 4.2.1.59). Catalysed by 3-hydroxyacyl-[acyl-carrier protein] dehydratase / trans-2-decenoyl-[acyl-carrier protein] isomerase: fabA; 3-hydroxyacyl-[acyl-carrier-protein] dehydratase: fabZ.
8) trans-Hex-2-enoyl-[acp] <=> Hexanoyl-[acp]. Reaction R04955 or R04956.
9) Hexanoyl-[acp] + Malonyl-[acyl-carrier protein] => 3-Oxooctanoyl-[acp]. Hexanoyl-[acp] + Malonyl-[acyl-carrier protein] <=> 3-Oxooctanoyl-[acp] + CO2 + Acyl-carrier protein (R04957, EC 2.3.1.179, 2.3.1.41). Catalysed by 3-oxoacyl-[acyl-carrier-protein] synthase I: fabB; 3-oxoacyl-[acyl-carrier-protein] synthase II: fabF.
10) 3-Oxooctanoyl-[acp] <=> (3R)-3-Hydroxyoctanoyl-[acyl-carrier protein]. Reaction R04536.
11) (3R)-3-Hydroxyoctanoyl-[acyl-carrier protein] <=> trans-Oct-2-enoyl-[acp]. (3R)-3-Hydroxyoctanoyl-[acyl-carrier protein] <=> trans-Oct-2-enoyl-[acp] + H2O (R04537, EC 4.2.1.59). Catalysed by 3-hydroxyacyl-[acyl-carrier protein] dehydratase / trans-2-decenoyl-[acyl-carrier protein] isomerase: fabA; 3-hydroxyacyl-[acyl-carrier-protein] dehydratase: fabZ.
12) trans-Oct-2-enoyl-[acp] <=> Octanoyl-[acp]. Reaction R04958 or R04959.
13) Octanoyl-[acp] + Malonyl-[acyl-carrier protein] => 3-Oxodecanoyl-[acp]. Octanoyl-[acp] + Malonyl-[acyl-carrier protein] <=> 3-Oxodecanoyl-[acp] + CO2 + Acyl-carrier protein (R04960, EC 2.3.1.179, 2.3.1.41). Catalysed by 3-oxoacyl-[acyl-carrier-protein] synthase I: fabB; 3-oxoacyl-[acyl-carrier-protein] synthase II: fabF.
14) 3-Oxodecanoyl-[acp] <=> (3R)-3-Hydroxydecanoyl-[acyl-carrier protein]. Reaction R04534.
15) (3R)-3-Hydroxydecanoyl-[acyl-carrier protein] <=> trans-Dec-2-enoyl-[acp]. (3R)-3-Hydroxydecanoyl-[acyl-carrier protein] <=> trans-Dec-2-enoyl-[acp] + H2O (R04535, EC 4.2.1.59). Catalysed by 3-hydroxyacyl-[acyl-carrier protein] dehydratase / trans-2-decenoyl-[acyl-carrier protein] isomerase: fabA; 3-hydroxyacyl-[acyl-carrier-protein] dehydratase: fabZ.
16) trans-Dec-2-enoyl-[acp] <=> Decanoyl-[acp]. Reaction R04961 or R04962.
17) Decanoyl-[acp] + Malonyl-[acyl-carrier protein] => 3-Oxododecanoyl-[acp]. Decanoyl-[acp] + Malonyl-[acyl-carrier protein] <=> 3-Oxododecanoyl-[acp] + CO2 + Acyl-carrier protein (R04963, EC 2.3.1.179, 2.3.1.41). Catalysed by 3-oxoacyl-[acyl-carrier-protein] synthase I: fabB; 3-oxoacyl-[acyl-carrier-protein] synthase II: fabF.
18) 3-Oxododecanoyl-[acp] <=> (3R)-3-Hydroxydodecanoyl-[acyl-carrier protein]. Reaction R04964.
19) (3R)-3-Hydroxydodecanoyl-[acyl-carrier protein] <=> trans-Dodec-2-enoyl-[acp]. (3R)-3-Hydroxydodecanoyl-[acyl-carrier protein] <=> trans-Dodec-2-enoyl-[acp] + H2O (R04965, EC 4.2.1.59). Catalysed by 3-hydroxyacyl-[acyl-carrier protein] dehydratase / trans-2-decenoyl-[acyl-carrier protein] isomerase: fabA; 3-hydroxyacyl-[acyl-carrier-protein] dehydratase: fabZ.
20) trans-Dodec-2-enoyl-[acp] <=> Dodecanoyl-[acyl-carrier protein]. Reaction R04724 or R04725.
21) Dodecanoyl-[acyl-carrier protein] + Malonyl-[acyl-carrier protein] => 3-Oxotetradecanoyl-[acp]. Dodecanoyl-[acyl-carrier protein] + Malonyl-[acyl-carrier protein] <=> 3-Oxotetradecanoyl-[acp] + CO2 + Acyl-carrier protein (R04726, EC 2.3.1.179, 2.3.1.41). Catalysed by 3-oxoacyl-[acyl-carrier-protein] synthase I: fabB; 3-oxoacyl-[acyl-carrier-protein] synthase II: fabF.
22) 3-Oxotetradecanoyl-[acp] <=> (3R)-3-Hydroxytetradecanoyl-[acyl-carrier protein]. Reaction R04566.
23) (3R)-3-Hydroxytetradecanoyl-[acyl-carrier protein] <=> trans-Tetradec-2-enoyl-[acp]. (3R)-3-Hydroxytetradecanoyl-[acyl-carrier protein] <=> trans-Tetradec-2-enoyl-[acp] + H2O (R04568, EC 4.2.1.59). Catalysed by 3-hydroxyacyl-[acyl-carrier protein] dehydratase / trans-2-decenoyl-[acyl-carrier protein] isomerase: fabA; 3-hydroxyacyl-[acyl-carrier-protein] dehydratase: fabZ.
24) trans-Tetradec-2-enoyl-[acp] <=> Tetradecanoyl-[acp]. Reaction R04966 or R04967.
25) Tetradecanoyl-[acp] + Malonyl-[acyl-carrier protein] => 3-Oxohexadecanoyl-[acp]. Tetradecanoyl-[acp] + Malonyl-[acyl-carrier protein] <=> 3-Oxohexadecanoyl-[acp] + CO2 + Acyl-carrier protein (R04968, EC 2.3.1.179, 2.3.1.41). Catalysed by 3-oxoacyl-[acyl-carrier-protein] synthase I: fabB; 3-oxoacyl-[acyl-carrier-protein] synthase II: fabF.
26) 3-Oxohexadecanoyl-[acp] <=> (3R)-3-Hydroxypalmitoyl-[acyl-carrier protein]. Reaction R04543.
27) (3R)-3-Hydroxypalmitoyl-[acyl-carrier protein] <=> trans-Hexadec-2-enoyl-[acp]. (3R)-3-Hydroxypalmitoyl-[acyl-carrier protein] <=> trans-Hexadec-2-enoyl-[acp] + H2O (R04544, EC 4.2.1.59). Catalysed by 3-hydroxyacyl-[acyl-carrier protein] dehydratase / trans-2-decenoyl-[acyl-carrier protein] isomerase: fabA; 3-hydroxyacyl-[acyl-carrier-protein] dehydratase: fabZ.
28) trans-Hexadec-2-enoyl-[acp] <=> Hexadecanoyl-[acp]. Reaction R04969 or R04970.

## Further reactions
  Acetyl-CoA <=> Malonyl-CoA. ATP + Acetyl-CoA + HCO3- <=> ADP + Orthophosphate + Malonyl-CoA (R00742, EC 6.4.1.2). Catalysed by acetyl-CoA carboxylase, biotin carboxylase subunit: accC (AB6B39_10140); acetyl-CoA carboxylase biotin carboxyl carrier protein: accB (AB6B39_10135).
  Malonyl-CoA => Malonyl-[acyl-carrier protein]. Malonyl-CoA + Acyl-carrier protein <=> CoA + Malonyl-[acyl-carrier protein] (R01626, EC 2.3.1.39). Catalysed by [acyl-carrier-protein] S-malonyltransferase: fabD (AB6B39_12110).
  Hexadecanoic acid => Palmitoyl-CoA. ATP + Hexadecanoic acid + CoA <=> AMP + Palmitoyl-CoA + Diphosphate (R01280, EC 6.2.1.3). Catalysed by long-chain-fatty-acid---CoA ligase: AB6B39_15055.
  Acyl-[acyl-carrier protein] + Malonyl-[acyl-carrier protein] => 3-Oxoacyl-[acyl-carrier protein]. Acyl-[acyl-carrier protein] + Malonyl-[acyl-carrier protein] <=> 3-Oxoacyl-[acyl-carrier protein] + CO2 + Acyl-carrier protein (R02768, EC 2.3.1.179, 2.3.1.41). Catalysed by 3-oxoacyl-[acyl-carrier-protein] synthase I: fabB; 3-oxoacyl-[acyl-carrier-protein] synthase II: fabF.
  (3R)-3-Hydroxyacyl-[acyl-carrier protein] <=> trans-2,3-Dehydroacyl-[acyl-carrier protein]. (3R)-3-Hydroxyacyl-[acyl-carrier protein] <=> trans-2,3-Dehydroacyl-[acyl-carrier protein] + H2O (R10208, EC 4.2.1.59). Catalysed by 3-hydroxyacyl-[acyl-carrier protein] dehydratase / trans-2-decenoyl-[acyl-carrier protein] isomerase: fabA; 3-hydroxyacyl-[acyl-carrier-protein] dehydratase: fabZ.
  Hexadecanoyl-[acp] + Malonyl-[acyl-carrier protein] => 3-Oxostearoyl-[acp]. Hexadecanoyl-[acp] + Malonyl-[acyl-carrier protein] <=> 3-Oxostearoyl-[acp] + Acyl-carrier protein + CO2 (R07762, EC 2.3.1.179, 2.3.1.41). Catalysed by 3-oxoacyl-[acyl-carrier-protein] synthase I: fabB; 3-oxoacyl-[acyl-carrier-protein] synthase II: fabF.
  (3R)-3-Hydroxyoctadecanoyl-[acyl-carrier protein] <=> (2E)-Octadecenoyl-[acp]. (3R)-3-Hydroxyoctadecanoyl-[acyl-carrier protein] <=> (2E)-Octadecenoyl-[acp] + H2O (R07764, EC 2.3.1.-, 4.2.1.-). Catalysed by 3-hydroxyacyl-[acyl-carrier-protein] dehydratase: fabZ.
  trans-Dec-2-enoyl-[acp] <=> cis-Dec-3-enoyl-[acp] (R07639, EC 5.3.3.14). Catalysed by 3-hydroxyacyl-[acyl-carrier protein] dehydratase / trans-2-decenoyl-[acyl-carrier protein] isomerase: fabA.
  Long-chain fatty acid => Long-chain acyl-CoA. ATP + Long-chain fatty acid + CoA <=> AMP + Diphosphate + Long-chain acyl-CoA (R00390, EC 6.2.1.3). Catalysed by long-chain-fatty-acid---CoA ligase: AB6B39_15055.

The pathway described above: Fatty acid biosynthesis - Algimonas porphyrae
KEGG pathway apop00061
Class: Metabolism > Lipid metabolism

## Modules complete in this genome
  beta-Oxidation, acyl-CoA synthesis (M00086)
  Fatty acid biosynthesis, elongation (M00083)
